Naphthalene degradation - Celeribacter marinus
KEGG pathway cmar00626
Organism: Celeribacter marinus (Prokaryotes > Bacteria > Alphaproteobacteria > Celeribacter)
The steps and any description are KEGG's general ones. This genome's genes are matched to them by orthology.
Class: Metabolism > Xenobiotics biodegradation and metabolism

## Reactions
* 1-Hydroxymethylnaphthalene => 1-Naphthaldehyde. 1-Hydroxymethylnaphthalene + NAD+ <=> 1-Naphthaldehyde + NADH + H+ (R06917, EC 1.1.1.1). Catalysed by S-(hydroxymethyl)glutathione dehydrogenase / alcohol dehydrogenase: IMCC12053_2742; alcohol dehydrogenase, propanol-preferring: IMCC12053_2071.
* (2-Naphthyl)methanol => 2-Naphthaldehyde. (2-Naphthyl)methanol + NAD+ <=> 2-Naphthaldehyde + NADH + H+ (R06927, EC 1.1.1.1). Catalysed by S-(hydroxymethyl)glutathione dehydrogenase / alcohol dehydrogenase: IMCC12053_2742; alcohol dehydrogenase, propanol-preferring: IMCC12053_2071.
